Protein lipoylation via exogenous pathway in Bombilactobacillus mellis

Class: Protein modification. Proteins placed by automatic annotation (unreviewed entries).

Sub-pathway: protein N(6)-(lipoyl)lysine from lipoate
Step 1 of 2: lipoate--protein ligase (EC 6.3.1.20). Genes: JG29_02120 (A0A0F4KX43), lplA (JG29_01030, A0A0F4KXC9), lplA (JG29_00720, A0A0F4KYI5)
  L-lysyl-[lipoyl-carrier protein] + (R)-lipoate + ATP = N(6)-[(R)-lipoyl]-L-lysyl-[lipoyl-carrier protein] + AMP + diphosphate + H(+) [RHEA:49288]
